A KEGG organism pathway
Organism: Cucurbita maxima (winter squash) (Eukaryotes > Plants > Eudicots > Cucumber family)
Projected from a reference pathway through KEGG orthologs, so not all of it need apply to this organism.

Reactions:
* 2-Aminoethylphosphonate => CMP-2-aminoethylphosphonate. CTP + 2-Aminoethylphosphonate <=> Diphosphate + CMP-2-aminoethylphosphonate (R04247, EC 2.7.7.14). Catalysed by ethanolamine-phosphate cytidylyltransferase: 111485745, 111496441, 111470071.
* CMP-2-aminoethylphosphonate => Diacylglyceryl-2-aminoethylphosphonate. CMP-2-aminoethylphosphonate + 1,2-Diacyl-sn-glycerol <=> CMP + Diacylglyceryl-2-aminoethylphosphonate (R04920, EC 2.7.8.1). Catalysed by ethanolaminephosphotransferase: 111487513, 111480310, 111489695.
* N-Trimethyl-2-aminoethylphosphonate => CMP-N-trimethyl-2-aminoethylphosphonate. CTP + N-Trimethyl-2-aminoethylphosphonate <=> Diphosphate + CMP-N-trimethyl-2-aminoethylphosphonate (R02590, EC 2.7.7.15). Catalysed by choline-phosphate cytidylyltransferase: 111480356, 111477078.

The pathway described above: Phosphonate and phosphinate metabolism - Cucurbita maxima (winter squash)
KEGG pathway cmax00440
Class: Metabolism > Metabolism of other amino acids
